Phytohormone action > ethylene > perception and signal transduction
Trochodendron aralioides, MapMan bin assignment (PLAZA 5.0)

Identifier: 11.5.2
Parent bin: Phytohormone action > ethylene
Child terms with annotated genes: Phytohormone action > ethylene > perception and signal transduction > receptor protein (ETR/ERS) (7); Phytohormone action > ethylene > perception and signal transduction > receptor regulatory factor (RTE/RTH) (4); Phytohormone action > ethylene > perception and signal transduction > receptor regulatory factor (TRP1) (2); Phytohormone action > ethylene > perception and signal transduction > signal modulator (ARGOS) (2); Phytohormone action > ethylene > perception and signal transduction > signal transducer EIN2 kinase (CTR1) (3); Phytohormone action > ethylene > perception and signal transduction > signal transducer (EIN2) (4); Phytohormone action > ethylene > perception and signal transduction > EIN2-stabilizing factor (MHZ3) (1); Phytohormone action > ethylene > perception and signal transduction > signal transducer (EIN3/EIL) (4); Phytohormone action > ethylene > perception and signal transduction > EIN3-substrate-adaptor of SCF ubiquitin protein ligase complex (EBF) (4)

Phytohormone action > ethylene > perception and signal transduction > receptor protein (ETR/ERS) (7):
TAR362G0558, TAR365G0145, TAR365G1057, TAR369G0450, TAR627G0918, TAR636G1146, TAR636G2421

Phytohormone action > ethylene > perception and signal transduction > receptor regulatory factor (RTE/RTH) (4):
TAR626G0093, TAR381G0056, TAR624G0198, TAR633G0097

Phytohormone action > ethylene > perception and signal transduction > receptor regulatory factor (TRP1) (2):
TAR625G1091, TAR636G0475

Phytohormone action > ethylene > perception and signal transduction > signal modulator (ARGOS) (2):
TAR362G1301 TAR365G1148

Phytohormone action > ethylene > perception and signal transduction > signal transducer EIN2 kinase (CTR1) (3):
TAR369G0373, TAR623G0907, TAR633G1380

Phytohormone action > ethylene > perception and signal transduction > signal transducer (EIN2) (4):
TAR636G1534 TAR369G1024 TAR623G0708 TAR636G0639

Phytohormone action > ethylene > perception and signal transduction > EIN2-stabilizing factor (MHZ3) (1):
TAR376G0813

Phytohormone action > ethylene > perception and signal transduction > signal transducer (EIN3/EIL) (4):
- TAR163G0003
- TAR369G0337
- TAR369G0943
- TAR623G1014

Phytohormone action > ethylene > perception and signal transduction > EIN3-substrate-adaptor of SCF ubiquitin protein ligase complex (EBF) (4):
TAR625G0638 TAR636G1305 TAR383G0999 TAR375G0950
